Organism: Marchantia polymorpha. Proteins placed by automatic annotation (unreviewed entries).

Sub-pathway: IMP from 5-formamido-1-(5-phospho-D-ribosyl)imidazole-4-carboxamide
Step 1 of 1: IMP cyclohydrolase (EC 3.5.4.10); phosphoribosylaminoimidazolecarboxamide formyltransferase (EC 2.1.2.3). Genes: MARPO_0032s0021 (A0A2R6X6T9)
  IMP + H2O = 5-formamido-1-(5-phospho-D-ribosyl)imidazole-4-carboxamide [RHEA:18445]
  (6R)-10-formyltetrahydrofolate + 5-amino-1-(5-phospho-beta-D-ribosyl)imidazole-4-carboxamide = 5-formamido-1-(5-phospho-D-ribosyl)imidazole-4-carboxamide + (6S)-5,6,7,8-tetrahydrofolate [RHEA:22192]

Sub-pathway: N(1)-(5-phospho-D-ribosyl)glycinamide from 5-phospho-alpha-D-ribose 1-diphosphate
Step 1 of 2: amidophosphoribosyltransferase (EC 2.4.2.14). Genes: MARPO_0004s0191 (A0A2R6XS49)
  5-phospho-beta-D-ribosylamine + L-glutamate + diphosphate = 5-phospho-alpha-D-ribose 1-diphosphate + L-glutamine + H2O [RHEA:14905]
Step 2 of 2: phosphoribosylamine--glycine ligase (EC 6.3.4.13). Genes: MARPO_0041s0149 (A0A2R6X2G6)
  5-phospho-beta-D-ribosylamine + glycine + ATP = N(1)-(5-phospho-beta-D-ribosyl)glycinamide + ADP + phosphate + H(+) [RHEA:17453]

Sub-pathway: N(2)-formyl-N(1)-(5-phospho-D-ribosyl)glycinamide from N(1)-(5-phospho-D-ribosyl)glycinamide (10-formyl THF route)
Step 1 of 1: phosphoribosylglycinamide formyltransferase 1 (EC 2.1.2.2). Genes: MARPO_0084s0080 (A0A2R6WJH9)
  N(1)-(5-phospho-beta-D-ribosyl)glycinamide + (6R)-10-formyltetrahydrofolate = N(2)-formyl-N(1)-(5-phospho-beta-D-ribosyl)glycinamide + (6S)-5,6,7,8-tetrahydrofolate + H(+) [RHEA:15053]

Sub-pathway: 5-amino-1-(5-phospho-D-ribosyl)imidazole from N(2)-formyl-N(1)-(5-phospho-D-ribosyl)glycinamide
Step 1 of 2: phosphoribosylformylglycinamidine synthase (EC 6.3.5.3). Genes: MARPO_0047s0031 (A0A2R6WYW5)
  N(2)-formyl-N(1)-(5-phospho-beta-D-ribosyl)glycinamide + L-glutamine + ATP + H2O = 2-formamido-N(1)-(5-O-phospho-beta-D-ribosyl)acetamidine + L-glutamate + ADP + phosphate + H(+) [RHEA:17129]
Step 2 of 2: phosphoribosylformylglycinamidine cyclo-ligase (EC 6.3.3.1). Genes: MARPO_0003s0273 (A0A2R6XTN5)
  2-formamido-N(1)-(5-O-phospho-beta-D-ribosyl)acetamidine + ATP = 5-amino-1-(5-phospho-beta-D-ribosyl)imidazole + ADP + phosphate + H(+) [RHEA:23032]

Sub-pathway: 5-amino-1-(5-phospho-D-ribosyl)imidazole-4-carboxylate from 5-amino-1-(5-phospho-D-ribosyl)imidazole (carboxylase route)
Step 1 of 1: phosphoribosylaminoimidazole carboxylase (EC 4.1.1.21). Genes: MARPO_0046s0034 (A0A2R6WZD0)
  5-amino-1-(5-phospho-D-ribosyl)imidazole-4-carboxylate + H(+) = 5-amino-1-(5-phospho-beta-D-ribosyl)imidazole + CO2 [RHEA:10792]

Sub-pathway: 5-amino-1-(5-phospho-D-ribosyl)imidazole-4-carboxamide from 5-amino-1-(5-phospho-D-ribosyl)imidazole-4-carboxylate
Step 1 of 2: phosphoribosylaminoimidazolesuccinocarboxamide synthase (EC 6.3.2.6). Genes: MARPO_0044s0034 (A0A2R6X0D3)
  5-amino-1-(5-phospho-D-ribosyl)imidazole-4-carboxylate + L-aspartate + ATP = (2S)-2-[5-amino-1-(5-phospho-beta-D-ribosyl)imidazole-4-carboxamido]succinate + ADP + phosphate + 2 H(+) [RHEA:22628]
Step 2 of 2: adenylosuccinate lyase (EC 4.3.2.2). Genes: MARPO_0031s0040 (A0A2R6X7G8)
  (2S)-2-[5-amino-1-(5-phospho-beta-D-ribosyl)imidazole-4-carboxamido]succinate = 5-amino-1-(5-phospho-beta-D-ribosyl)imidazole-4-carboxamide + fumarate [RHEA:23920]
  N(6)-(1,2-dicarboxyethyl)-AMP = fumarate + AMP [RHEA:16853]

Pathway: IMP biosynthesis via de novo pathway (purine metabolism) in Marchantia polymorpha.
